Organism: Chlamydomonas reinhardtii
Source: MapMan bin assignment (MapMan 3, JGI v5.5)

Genes assigned to this bin (4):
CHLRE_03g207550v5 CHLRE_03g207800v5 CHLRE_09g392134v5 CHLRE_14g623650v5

MapMan bin: secondary metabolism > phenylpropanoids > lignin biosynthesis > CAD
Identifier: 16.2.1.10
Parent bin: secondary metabolism > phenylpropanoids > lignin biosynthesis
